MapMan bin: Protein modification > protein folding
Species: Gossypium hirsutum
Database: MapMan bin assignment (PLAZA 5.0)
Identifier: 18.13
Parent bin: Protein modification
Child terms with annotated genes: Protein modification > protein folding > protein folding catalyst (Cyclophilin) (60); Protein modification > protein folding > protein folding catalyst (FKBP) (46); Protein modification > protein folding > nascent polypeptide chaperone (TF) (2); Protein modification > protein folding > peptidyl-prolyl isomerase (Parvulin) (8)

Protein modification > protein folding > protein folding catalyst (Cyclophilin) (60):
Gohir.D02G212200, Gohir.D12G033300, Gohir.D01G194000, Gohir.D04G016300, Gohir.A10G092800, Gohir.D07G112300, Gohir.A01G003400, Gohir.A01G204600, Gohir.A04G122800, Gohir.A04G122701, Gohir.A07G038100, Gohir.A01G164200, Gohir.A01G022000, Gohir.D07G226300, Gohir.D01G003100, Gohir.A05G078500, Gohir.A01G003000, Gohir.D06G084800, Gohir.A13G103900, Gohir.A12G082500, Gohir.A07G038000, Gohir.A03G191300, Gohir.A13G037900, Gohir.D09G090300, Gohir.D12G075500,
Gohir.A05G399533, Gohir.D08G205800, Gohir.D01G020500, Gohir.D13G036300, Gohir.D09G025500, Gohir.A08G187500, Gohir.A02G159966, Gohir.D13G107100, Gohir.D01G002600, Gohir.A08G133100, Gohir.D07G042100, Gohir.D04G164700, Gohir.D10G248100, Gohir.A07G108500, Gohir.A10G188300, Gohir.D12G089201, Gohir.D03G020200, Gohir.A10G187900, Gohir.A11G282747, Gohir.A07G219400, Gohir.A10G236300, Gohir.D10G095600, Gohir.A09G090200, Gohir.A09G026100, Gohir.D08G143400,
Gohir.D07G042200, Gohir.D04G164800, Gohir.A06G085500, Gohir.A12G077300, Gohir.D10G195800, Gohir.A08G122000, Gohir.D11G296300, Gohir.D01G156100, Gohir.A10G187700, Gohir.D08G154400

Protein modification > protein folding > protein folding catalyst (FKBP) (46):
Gohir.A01G094000, Gohir.A01G099300, Gohir.A01G102700, Gohir.A01G211700, Gohir.A02G092400, Gohir.A03G176100, Gohir.A04G101800, Gohir.A05G144700, Gohir.A05G211100, Gohir.A06G166600, Gohir.A07G061000, Gohir.A07G091400, Gohir.A07G197900, Gohir.A08G059200, Gohir.A08G174100, Gohir.A09G044100, Gohir.A09G161700, Gohir.A09G208100, Gohir.A10G130600, Gohir.A11G140600, Gohir.A11G140700, Gohir.A11G199300, Gohir.A12G076700, Gohir.D01G078500, Gohir.D01G083900,
Gohir.D01G088000, Gohir.D01G200500, Gohir.D02G018350, Gohir.D02G110500, Gohir.D02G199900, Gohir.D04G141000, Gohir.D05G147100, Gohir.D05G214400, Gohir.D06G172100, Gohir.D07G065700, Gohir.D07G096100, Gohir.D07G204300, Gohir.D08G192800, Gohir.D09G045400, Gohir.D09G157300, Gohir.D09G201600, Gohir.D10G135800, Gohir.D11G147100, Gohir.D11G147200, Gohir.D11G224900, Gohir.D12G075000

Protein modification > protein folding > nascent polypeptide chaperone (TF) (2):
Gohir.A01G084500 Gohir.D01G070900

Protein modification > protein folding > peptidyl-prolyl isomerase (Parvulin) (8):
Gohir.A07G064200, Gohir.A07G121100, Gohir.A10G097900, Gohir.A11G041500, Gohir.D07G069000, Gohir.D07G125300, Gohir.D10G090300, Gohir.D11G044800
